MapMan bin: Chromatin organisation > post-translational histone modification > histone acetylation > HD1-type histone deacetylase family > class-I histone deacetylase activities > SNL-HDA19 histone deacetylase complex > associated component HDC1
Species: Physcomitrium patens
Database: MapMan bin assignment (MapMan store resource 542)
Identifier: 12.3.2.3.1.2.5
Parent bin: Chromatin organisation > post-translational histone modification > histone acetylation > HD1-type histone deacetylase family > class-I histone deacetylase activities > SNL-HDA19 histone deacetylase complex

Genes assigned to this bin (3):
- pp3c3_30960v3.1
- pp3c3_32800v3.1
- pp3c8_5360v3.1
